DNA damage response > homologous recombination repair (HR) > BRCC DNA-damage response complex > component NBA1
Elaeis guineensis, MapMan bin assignment (PLAZA 5.0)

Identifier: 14.3.2.5
Parent bin: DNA damage response > homologous recombination repair (HR) > BRCC DNA-damage response complex

Genes assigned to this bin (1):
- p5.00_sc00039_p0158
